Organism: Gossypium raimondii

Inferred computationally, by protein orthology, from the curated rice pathway; names of forms and residue numbers follow that pathway's proteins.

Steps:

Reaction 1: glutathione synthetase
Equation: gGluCys + ATP + Gly -> GSH + Pi + ADP
Compartment: cytosol
Enzyme or catalyst: LOC105788073, glutathione synthase activity (EC 6.3.2.3)
Where:
  gGluCys = L-gamma-glutamyl-L-cysteinate(1-)
  Gly = glycine zwitterion
  GSH = glutathionate(1-)

Genes (1): LOC105788073

These steps make up the pathway: Glutathione biosynthesis
Plant Reactome R-GRA-1119483

Parent pathway: Cofactor biosyntheses